61621 (GEMsforTrophicLevels): Transport reactions (part 7 of 20)
Organism: Rhinopithecus bieti
4147 reactions and 605 genes.

1019. HMR_5719
   cysteine [extracellular] + Na+ [extracellular] + threonine [cytosol] -> cysteine [cytosol] + Na+ [cytosol] + threonine [extracellular]
   Genes: SLC1A5 or SLC7A6 or SLC1A4 or SLC7A11
   Evidence: PMID 14770309, 14770310

1020. HMR_5775
   cysteine [cytosol] + Na+ [extracellular] + valine [extracellular] -> cysteine [extracellular] + Na+ [cytosol] + valine [cytosol]
   Genes: SLC7A6
   Evidence: PMID 14770309, 14770310

1021. HMR_5720
   cysteine [extracellular] + homoserine [cytosol] + Na+ [extracellular] -> cysteine [cytosol] + homoserine [extracellular] + Na+ [cytosol]
   Genes: SLC7A6
   Evidence: PMID 14770309, 14770310

1022. HMR_5790
   cysteine [cytosol] + Na+ [extracellular] + threonine [extracellular] -> cysteine [extracellular] + Na+ [cytosol] + threonine [cytosol]
   Genes: SLC1A5 or SLC7A6 or SLC1A4
   Evidence: PMID 14770309, 14770310

1023. HMR_5721
   cysteine [extracellular] + isoleucine [cytosol] + Na+ [extracellular] -> cysteine [cytosol] + isoleucine [extracellular] + Na+ [cytosol]
   Genes: SLC7A6
   Evidence: PMID 14770309, 14770310

1024. HMR_5805
   cysteine [cytosol] + homoserine [extracellular] + Na+ [extracellular] -> cysteine [extracellular] + homoserine [cytosol] + Na+ [cytosol]
   Genes: SLC7A6
   Evidence: PMID 14770309, 14770310

1025. HMR_5867
   cysteine [extracellular] + lysine [cytosol] + Na+ [extracellular] -> cysteine [cytosol] + lysine [extracellular] + Na+ [cytosol]
   Genes: SLC7A6
   Evidence: PMID 14770309, 14770310

1026. HMR_5820
   cysteine [cytosol] + isoleucine [extracellular] + Na+ [extracellular] -> cysteine [extracellular] + isoleucine [cytosol] + Na+ [cytosol]
   Genes: SLC7A6
   Evidence: PMID 14770309, 14770310

1027. HMR_5869
   cysteine [extracellular] + Na+ [extracellular] + ornithine [cytosol] -> cysteine [cytosol] + Na+ [cytosol] + ornithine [extracellular]
   Genes: SLC7A6
   Evidence: PMID 14770309, 14770310

1028. HMR_5915
   cysteine [cytosol] + lysine [extracellular] -> cysteine [extracellular] + lysine [cytosol]
   Genes: SLC3A1 and SLC7A9 and SLC7A6
   Evidence: PMID 14770309, 14770310

1029. HMR_5870
   cysteine [extracellular] + histidine [cytosol] + Na+ [extracellular] -> cysteine [cytosol] + histidine [extracellular] + Na+ [cytosol]
   Genes: SLC7A6
   Evidence: PMID 14770309, 14770310

1030. HMR_5947
   cysteine [cytosol] + ornithine [extracellular] -> cysteine [extracellular] + ornithine [cytosol]
   Genes: SLC3A1 and SLC7A9 and SLC7A6
   Evidence: PMID 14770309, 14770310

1031. HMR_6377
   cysteine [extracellular] + Na+ [extracellular] -> cysteine [cytosol] + Na+ [cytosol]
   Genes: SLC6A15 or SLC1A5 or SLC1A4 or SLC6A19 or SLC38A4
   Evidence: PMID 12845534, 10823827, 11452978, 15632147

1032. HMR_5963
   cysteine [cytosol] + histidine [extracellular] -> cysteine [extracellular] + histidine [cytosol]
   Genes: SLC3A1 and SLC7A9 and SLC7A6
   Evidence: PMID 14770309, 14770310

1033. HMR_9599
   chloride [extracellular] + cysteine [extracellular] + 2 Na+ [extracellular] -> chloride [cytosol] + cysteine [cytosol] + 2 Na+ [cytosol]
   Genes: SLC6A9

1034. HMR_5121
   cysteine [cytosol] -> cysteine [mitochondria]
   Evidence: PMID 911815, 12930836, 16288981

1035. Transport of L-Cysteine with Symport of Sodium And Antiport of Proton by Snat5 Transporter (CYSSNAT5tc)
   cysteine [extracellular] + H+ [cytosol] + Na+ [extracellular] <-> cysteine [cytosol] + H+ [extracellular] + Na+ [cytosol]
   Genes: SLC38A5
   Evidence: PMID 12845534, 18195088

1036. Cysteine Transport by B0At3 (CYSB0AT3tc)
   chloride [extracellular] + cysteine [extracellular] + Na+ [extracellular] -> chloride [cytosol] + cysteine [cytosol] + Na+ [cytosol]
   Genes: SLC6A18

1037. HMR_5840
   glutamine [extracellular] + histidine [cytosol] + Na+ [extracellular] -> glutamine [cytosol] + histidine [extracellular] + Na+ [cytosol]
   Genes: SLC7A6
   Evidence: PMID 14770309, 14770310

1038. HMR_5724
   glutamine [cytosol] + leucine [extracellular] + Na+ [extracellular] -> glutamine [extracellular] + leucine [cytosol] + Na+ [cytosol]
   Genes: SLC7A6
   Evidence: PMID 14770309, 14770310

1039. HMR_5625
   glutamine [extracellular] + leucine [cytosol] + Na+ [extracellular] -> glutamine [cytosol] + leucine [extracellular] + Na+ [cytosol]
   Genes: SLC7A5 or SLC7A6
   Evidence: PMID 14770309, 14770310

1040. HMR_5739
   glutamine [cytosol] + Na+ [extracellular] + proline [extracellular] -> glutamine [extracellular] + Na+ [cytosol] + proline [cytosol]
   Genes: SLC7A6
   Evidence: PMID 14770309, 14770310

1041. HMR_5626
   glutamine [extracellular] + Na+ [extracellular] + proline [cytosol] -> glutamine [cytosol] + Na+ [cytosol] + proline [extracellular]
   Genes: SLC7A5 or SLC7A6
   Evidence: PMID 14770309, 14770310

1042. HMR_5769
   glutamine [cytosol] + Na+ [extracellular] + valine [extracellular] -> glutamine [extracellular] + Na+ [cytosol] + valine [cytosol]
   Genes: SLC7A6
   Evidence: PMID 14770309, 14770310

1043. HMR_5628
   glutamine [extracellular] + Na+ [extracellular] + valine [cytosol] -> glutamine [cytosol] + Na+ [cytosol] + valine [extracellular]
   Genes: SLC7A5 or SLC7A6
   Evidence: PMID 14770309, 14770310

1044. HMR_5784
   glutamine [cytosol] + Na+ [extracellular] + threonine [extracellular] -> glutamine [extracellular] + Na+ [cytosol] + threonine [cytosol]
   Genes: SLC1A5 or SLC7A6
   Evidence: PMID 14770309, 14770310

1045. HMR_5629
   glutamine [extracellular] + Na+ [extracellular] + threonine [cytosol] -> glutamine [cytosol] + Na+ [cytosol] + threonine [extracellular]
   Genes: SLC1A5 or SLC7A6
   Evidence: PMID 14770309, 14770310

1046. HMR_5799
   glutamine [cytosol] + homoserine [extracellular] + Na+ [extracellular] -> glutamine [extracellular] + homoserine [cytosol] + Na+ [cytosol]
   Genes: SLC7A6
   Evidence: PMID 14770309, 14770310

1047. HMR_5630
   glutamine [extracellular] + homoserine [cytosol] + Na+ [extracellular] -> glutamine [cytosol] + homoserine [extracellular] + Na+ [cytosol]
   Genes: SLC7A5 or SLC7A6
   Evidence: PMID 14770309, 14770310

1048. HMR_5814
   glutamine [cytosol] + isoleucine [extracellular] + Na+ [extracellular] -> glutamine [extracellular] + isoleucine [cytosol] + Na+ [cytosol]
   Genes: SLC7A6
   Evidence: PMID 14770309, 14770310

1049. HMR_5631
   glutamine [extracellular] + isoleucine [cytosol] + Na+ [extracellular] -> glutamine [cytosol] + isoleucine [extracellular] + Na+ [cytosol]
   Genes: SLC7A5 or SLC7A6
   Evidence: PMID 14770309, 14770310

1050. HMR_5909
   glutamine [cytosol] + lysine [extracellular] -> glutamine [extracellular] + lysine [cytosol]
   Genes: SLC3A1 and SLC7A9 and SLC7A6
   Evidence: PMID 14770309, 14770310

1051. HMR_5837
   glutamine [extracellular] + lysine [cytosol] + Na+ [extracellular] -> glutamine [cytosol] + lysine [extracellular] + Na+ [cytosol]
   Genes: SLC7A6
   Evidence: PMID 14770309, 14770310

1052. HMR_5941
   glutamine [cytosol] + ornithine [extracellular] -> glutamine [extracellular] + ornithine [cytosol]
   Genes: SLC3A1 and SLC7A9 and SLC7A6
   Evidence: PMID 14770309, 14770310

1053. HMR_5839
   glutamine [extracellular] + Na+ [extracellular] + ornithine [cytosol] -> glutamine [cytosol] + Na+ [cytosol] + ornithine [extracellular]
   Genes: SLC7A6
   Evidence: PMID 14770309, 14770310

1054. HMR_5957
   glutamine [cytosol] + histidine [extracellular] -> glutamine [extracellular] + histidine [cytosol]
   Genes: SLC3A1 and SLC7A9 and SLC7A6
   Evidence: PMID 14770309, 14770310

1055. HMR_6380
   glutamine [extracellular] + H+ [cytosol] + Na+ [extracellular] -> glutamine [cytosol] + H+ [extracellular] + Na+ [cytosol]
   Genes: SLC38A2 or SLC38A1 or SLC38A5 or SLC38A4
   Evidence: PMID 12845534

1056. HMR_7643
   D-alanine [cytosol] + glutamine [extracellular] <-> D-alanine [extracellular] + glutamine [cytosol]
   Genes: SLC7A10 and SLC3A2

1057. HMR_7644
   D-alanine [cytosol] + glycine [extracellular] <-> D-alanine [extracellular] + glycine [cytosol]
   Genes: SLC7A10 and SLC3A2

1058. HMR_7645
   D-alanine [extracellular] + H+ [extracellular] -> D-alanine [cytosol] + H+ [cytosol]
   Genes: SLC36A1

1059. HMR_7646
   D-alanine [cytosol] -> D-alanine [peroxisome]
   Genes: SLC36A1

1060. HMR_8688
   D-alanine [cytosol] + H+ [cytosol] <-> D-alanine [lysosome] + H+ [lysosome]
   Genes: SLC36A1

1061. HMR_9190
   D-alanine [extracellular] -> D-alanine [cytosol]
   Genes: SLC7A10 and SLC3A2

1062. HMR_5632
   glycine [cytosol] + Na+ [extracellular] + serine [extracellular] -> glycine [extracellular] + Na+ [cytosol] + serine [cytosol]
   Genes: SLC7A5 or SLC7A6
   Evidence: PMID 14770309, 14770310

1063. HMR_5589
   glycine [extracellular] + Na+ [extracellular] + serine [cytosol] -> glycine [cytosol] + Na+ [cytosol] + serine [extracellular]
   Genes: SLC7A5 or SLC7A6
   Evidence: PMID 14770309, 14770310

1064. HMR_5647
   glycine [cytosol] + methionine [extracellular] + Na+ [extracellular] -> glycine [extracellular] + methionine [cytosol] + Na+ [cytosol]
   Genes: SLC7A5 or SLC7A6
   Evidence: PMID 14770309, 14770310

1065. HMR_5590
   glycine [extracellular] + methionine [cytosol] + Na+ [extracellular] -> glycine [cytosol] + methionine [extracellular] + Na+ [cytosol]
   Genes: SLC7A5 or SLC7A6
   Evidence: PMID 14770309, 14770310

1066. HMR_5662
   glycine [cytosol] + Na+ [extracellular] + tryptophan [extracellular] -> glycine [extracellular] + Na+ [cytosol] + tryptophan [cytosol]
   Genes: SLC7A5 or SLC7A6
   Evidence: PMID 14770309, 14770310

1067. HMR_5591
   glycine [extracellular] + Na+ [extracellular] + tryptophan [cytosol] -> glycine [cytosol] + Na+ [cytosol] + tryptophan [extracellular]
   Genes: SLC7A5 or SLC7A6
   Evidence: PMID 14770309, 14770310

1068. HMR_5677
   glycine [cytosol] + Na+ [extracellular] + phenylalanine [extracellular] -> glycine [extracellular] + Na+ [cytosol] + phenylalanine [cytosol]
   Genes: SLC7A6
   Evidence: PMID 14770309, 14770310

1069. HMR_5592
   glycine [extracellular] + Na+ [extracellular] + phenylalanine [cytosol] -> glycine [cytosol] + Na+ [cytosol] + phenylalanine [extracellular]
   Genes: SLC7A5 or SLC7A6
   Evidence: PMID 14770309, 14770310

1070. HMR_5692
   glycine [cytosol] + Na+ [extracellular] + tyrosine [extracellular] -> glycine [extracellular] + Na+ [cytosol] + tyrosine [cytosol]
   Genes: SLC7A6
   Evidence: PMID 14770309, 14770310

1071. HMR_5593
   glycine [extracellular] + Na+ [extracellular] + tyrosine [cytosol] -> glycine [cytosol] + Na+ [cytosol] + tyrosine [extracellular]
   Genes: SLC7A5 or SLC7A6
   Evidence: PMID 14770309, 14770310

1072. HMR_5722
   glycine [cytosol] + leucine [extracellular] + Na+ [extracellular] -> glycine [extracellular] + leucine [cytosol] + Na+ [cytosol]
   Genes: SLC7A6
   Evidence: PMID 14770309, 14770310

1073. HMR_5595
   glycine [extracellular] + leucine [cytosol] + Na+ [extracellular] -> glycine [cytosol] + leucine [extracellular] + Na+ [cytosol]
   Genes: SLC7A5 or SLC7A6
   Evidence: PMID 14770309, 14770310

1074. HMR_5737
   glycine [cytosol] + Na+ [extracellular] + proline [extracellular] -> glycine [extracellular] + Na+ [cytosol] + proline [cytosol]
   Genes: SLC7A6
   Evidence: PMID 14770309, 14770310

1075. HMR_5596
   glycine [extracellular] + Na+ [extracellular] + proline [cytosol] -> glycine [cytosol] + Na+ [cytosol] + proline [extracellular]
   Genes: SLC7A5 or SLC7A6
   Evidence: PMID 14770309, 14770310

1076. HMR_5767
   glycine [cytosol] + Na+ [extracellular] + valine [extracellular] -> glycine [extracellular] + Na+ [cytosol] + valine [cytosol]
   Genes: SLC7A6
   Evidence: PMID 14770309, 14770310

1077. HMR_5598
   glycine [extracellular] + Na+ [extracellular] + valine [cytosol] -> glycine [cytosol] + Na+ [cytosol] + valine [extracellular]
   Genes: SLC7A5 or SLC7A6
   Evidence: PMID 14770309, 14770310

1078. HMR_5782
   glycine [cytosol] + Na+ [extracellular] + threonine [extracellular] -> glycine [extracellular] + Na+ [cytosol] + threonine [cytosol]
   Genes: SLC7A6
   Evidence: PMID 14770309, 14770310

1079. HMR_5599
   glycine [extracellular] + Na+ [extracellular] + threonine [cytosol] -> glycine [cytosol] + Na+ [cytosol] + threonine [extracellular]
   Genes: SLC7A5 or SLC7A6
   Evidence: PMID 14770309, 14770310

1080. HMR_5797
   glycine [cytosol] + homoserine [extracellular] + Na+ [extracellular] -> glycine [extracellular] + homoserine [cytosol] + Na+ [cytosol]
   Genes: SLC7A6
   Evidence: PMID 14770309, 14770310

1081. HMR_5600
   glycine [extracellular] + homoserine [cytosol] + Na+ [extracellular] -> glycine [cytosol] + homoserine [extracellular] + Na+ [cytosol]
   Genes: SLC7A5 or SLC7A6
   Evidence: PMID 14770309, 14770310

1082. HMR_5812
   glycine [cytosol] + isoleucine [extracellular] + Na+ [extracellular] -> glycine [extracellular] + isoleucine [cytosol] + Na+ [cytosol]
   Genes: SLC7A6
   Evidence: PMID 14770309, 14770310

1083. HMR_5601
   glycine [extracellular] + isoleucine [cytosol] + Na+ [extracellular] -> glycine [cytosol] + isoleucine [extracellular] + Na+ [cytosol]
   Genes: SLC7A5 or SLC7A6
   Evidence: PMID 14770309, 14770310

1084. HMR_5907
   glycine [cytosol] + lysine [extracellular] -> glycine [extracellular] + lysine [cytosol]
   Genes: SLC3A1 and SLC7A9 and SLC7A6
   Evidence: PMID 14770309, 14770310

1085. HMR_5827
   glycine [extracellular] + lysine [cytosol] + Na+ [extracellular] -> glycine [cytosol] + lysine [extracellular] + Na+ [cytosol]
   Genes: SLC7A6
   Evidence: PMID 14770309, 14770310

1086. HMR_5939
   glycine [cytosol] + ornithine [extracellular] -> glycine [extracellular] + ornithine [cytosol]
   Genes: SLC3A1 and SLC7A9 and SLC7A6
   Evidence: PMID 14770309, 14770310

1087. HMR_5829
   glycine [extracellular] + Na+ [extracellular] + ornithine [cytosol] -> glycine [cytosol] + Na+ [cytosol] + ornithine [extracellular]
   Genes: SLC7A6
   Evidence: PMID 14770309, 14770310

1088. HMR_5955
   glycine [cytosol] + histidine [extracellular] -> glycine [extracellular] + histidine [cytosol]
   Genes: SLC3A1 and SLC7A9 and SLC7A6
   Evidence: PMID 14770309, 14770310

1089. HMR_6371
   glycine [extracellular] + H+ [extracellular] -> glycine [cytosol] + H+ [cytosol]
   Genes: ENSRBIG00000030720 or ENSRBIG00000037835 or SLC36A1 or LOC108515045 or LOC108532028
   Evidence: PMID 12748860

1090. HMR_7737
   ATP [cytosol] + 3 glycine [cytosol] + H2O [cytosol] -> ADP [cytosol] + 3 glycine [extracellular] + H+ [cytosol] + Pi [cytosol]
   Genes: SLC32A1

1091. HMR_8734
   D-serine [cytosol] + glycine [extracellular] <-> D-serine [extracellular] + glycine [cytosol]
   Genes: SLC7A10 and SLC3A2

1092. HMR_8733
   D-serine [cytosol] + glutamine [extracellular] <-> D-serine [extracellular] + glutamine [cytosol]
   Genes: SLC7A10 and SLC3A2

1093. HMR 9191 (HMR_9191)
   D-serine [extracellular] -> D-serine [cytosol]
   Genes: SLC7A10 and SLC3A2

1094. HMR_5101
   glutamine [cytosol] + H+ [inner mitochondria] -> glutamine [mitochondria] + H+ [mitochondria]
   Evidence: PMID 11004451, 2015813

1095. HMR_5102
   glutamine [mitochondria] + H+ [inner mitochondria] -> glutamine [cytosol] + H+ [mitochondria]

1096. L-Glutamine Transport via Electroneutral Transporter (GLNtm)
   glutamine [cytosol] -> glutamine [mitochondria]

1097. HMR_5124
   glycine [cytosol] <-> glycine [mitochondria]
   Genes: SLC25A38
   Evidence: PMID 27476175

1098. HMR_3848
   glycine [cytosol] <-> glycine [peroxisome]

1099. Transport of Glycine   via Proton Symport, Reversible, Lysosomal (GLYt2rL), EC 2.7.1.31
   glycine [lysosome] + H+ [lysosome] <-> glycine [cytosol] + H+ [cytosol]
   Genes: SLC36A1
   Evidence: PMID 11390972, 11959859

1100. Secretion of Glycine  via Secretory Vesicle (ATP Driven) (GLYVESSEC)
   ATP [cytosol] + glycine [cytosol] + H2O [cytosol] -> ADP [cytosol] + glycine [extracellular] + H+ [cytosol] + Pi [cytosol]
   Genes: SLC32A1
   Evidence: PMID 12750892, 15383652

1101. HMR_9606
   glycine [extracellular] + H+ [cytosol] + Na+ [extracellular] -> glycine [cytosol] + H+ [extracellular] + Na+ [cytosol]
   Genes: SLC38A5

1102. Hydrolysis of Glycylycine for Uptake (GLYGLYCNc)
   H2O + Glycyl-Glycine <-> 2 glycine  (cytosol)
   Genes: CNDP2 or CNDP1
   Evidence: PMID 6993048, 4919261, 20178671, 12473676

1103. Hydrolysis of Glycylsarcosine for Uptake (GLYSARCNc)
   H2O + Glycylsarcosine <-> glycine + sarcosine  (cytosol)
   Genes: TPP1
   Evidence: PMID 6746633, 4778946, 7171621, 3293467

1104. Hydrolysis of Glycylproline (PROGLYPRO1c)
   H2O + L-Prolinylglycine <-> glycine + proline  (cytosol)
   Genes: PEPD
   Evidence: PMID 15552267

1105. Hydrolysis of Leucylglycine (LEUGLYHYc), EC 3.4.11.1
   H2O + Leucyl-Glycine <-> glycine + leucine  (cytosol)

1106. Hydrolysis of Glycylleucine (GLYLEUHYDROc), EC 3.4.11.2
   H2O + Glycylleucine <-> glycine + leucine  (cytosol)
   Genes: CNDP2 or DPEP1
   Evidence: PMID 4074331, 964683

1107. Hydrolysis of Prolylglycine (GLYPROPRO1c), EC 3.4.13.18
   H2O + Glycylproline <-> glycine + proline  (cytosol)
   Genes: PEPD
   Evidence: PMID 14580160, 2317925, 18340504

1108. HMR_5087
   proline [cytosol] -> proline [extracellular]
   Genes: SLC7A2 or SLC7A1 or SLC7A5 or SLC7A8 or SLC7A7 or SLC36A1 or SLC43A2 or SLC43A1 or SLC7A3
   Evidence: PMID 12930836, 16288981, 911815, 10049700, 10574970, 11389679, 11557028, 11564694, 12824232, 14574404

1109. HMR_5322
   Na+ [extracellular] + proline [extracellular] -> Na+ [cytosol] + proline [cytosol]
   Genes: SLC6A15 or SLC6A20 or SLC38A2 or SLC6A7 or SLC38A1 or SLC38A4
   Evidence: PMID 12845534, 10823827, 11452978, 15632147

1110. HMR_5506
   proline [cytosol] + serine [extracellular] <-> proline [extracellular] + serine [cytosol]
   Genes: SLC7A5
   Evidence: PMID 14770309, 14770310

1111. HMR_5517
   methionine [cytosol] + proline [extracellular] <-> methionine [extracellular] + proline [cytosol]
   Genes: SLC7A5
   Evidence: PMID 14770309, 14770310

1112. HMR_5324
   methionine [extracellular] + Na+ [extracellular] -> methionine [cytosol] + Na+ [cytosol]
   Genes: SLC6A15 or SLC38A2 or SLC38A1 or SLC6A19 or SLC22A5 or SLC38A4
   Evidence: PMID 12845534

1113. HMR_5073
   methionine [cytosol] -> methionine [extracellular]
   Genes: (SLC7A8 and SLC3A2) or SLC7A2 or SLC7A1 or SLC7A5 or SLC7A7 or SLC36A1 or SLC43A2 or SLC43A1 or SLC7A3
   Evidence: PMID 12930836, 16288981, 911815, 10049700, 10574970, 11389679, 11557028, 11564694, 12824232, 14574404

1114. HMR_5500
   methionine [cytosol] + serine [extracellular] <-> methionine [extracellular] + serine [cytosol]
   Genes: SLC7A5
   Evidence: PMID 14770309, 14770310

1115. HMR_5512
   methionine [cytosol] + tryptophan [extracellular] <-> methionine [extracellular] + tryptophan [cytosol]
   Genes: SLC7A5
   Evidence: PMID 14770309, 14770310

1116. HMR_5513
   methionine [cytosol] + phenylalanine [extracellular] <-> methionine [extracellular] + phenylalanine [cytosol]
   Genes: SLC7A5
   Evidence: PMID 14770309, 14770310

1117. HMR_5514
   methionine [cytosol] + tyrosine [extracellular] <-> methionine [extracellular] + tyrosine [cytosol]
   Genes: SLC7A5
   Evidence: PMID 14770309, 14770310

1118. HMR_5516
   leucine [cytosol] + methionine [extracellular] <-> leucine [extracellular] + methionine [cytosol]
   Genes: SLC7A5 and SLC3A2
   Evidence: PMID 14770309, 14770310

1119. HMR_5505
   leucine [cytosol] + serine [extracellular] <-> leucine [extracellular] + serine [cytosol]
   Genes: SLC7A5
   Evidence: PMID 14770309, 14770310

1120. HMR_5526
   leucine [cytosol] + tryptophan [extracellular] <-> leucine [extracellular] + tryptophan [cytosol]
   Genes: SLC7A5
   Evidence: PMID 14770309, 14770310

1121. HMR_5535
   leucine [cytosol] + phenylalanine [extracellular] <-> leucine [extracellular] + phenylalanine [cytosol]
   Genes: SLC7A5 or ABCA1
   Evidence: PMID 14770309, 14770310

1122. HMR_5543
   leucine [cytosol] + tyrosine [extracellular] <-> leucine [extracellular] + tyrosine [cytosol]
   Genes: SLC7A5
   Evidence: PMID 14770309, 14770310

1123. HMR_5557
   leucine [cytosol] + proline [extracellular] <-> leucine [extracellular] + proline [cytosol]
   Genes: SLC7A5
   Evidence: PMID 14770309, 14770310

1124. HMR_5559
   leucine [cytosol] + valine [extracellular] <-> leucine [extracellular] + valine [cytosol]
   Genes: SLC7A5
   Evidence: PMID 14770309, 14770310

1125. HMR_5560
   leucine [cytosol] + threonine [extracellular] <-> leucine [extracellular] + threonine [cytosol]
   Genes: SLC7A5
   Evidence: PMID 14770309, 14770310

1126. HMR_5561
   homoserine [cytosol] + leucine [extracellular] <-> homoserine [extracellular] + leucine [cytosol]
   Genes: SLC7A5
   Evidence: PMID 14770309, 14770310

1127. HMR_5441
   homoserine [cytosol] <-> homoserine [extracellular]
   Genes: SLC43A1
   Evidence: PMID 12930836, 16288981, 911815, 10049700, 10574970, 11389679, 11557028, 11564694, 12824232, 14574404

1128. HMR_5510
   homoserine [cytosol] + serine [extracellular] <-> homoserine [extracellular] + serine [cytosol]
   Genes: SLC7A5
   Evidence: PMID 14770309, 14770310

1129. HMR_5521
   homoserine [cytosol] + methionine [extracellular] <-> homoserine [extracellular] + methionine [cytosol]
   Genes: SLC7A5
   Evidence: PMID 14770309, 14770310

1130. HMR_5531
   homoserine [cytosol] + tryptophan [extracellular] <-> homoserine [extracellular] + tryptophan [cytosol]
   Genes: SLC7A5 or ABCA1
   Evidence: PMID 14770309, 14770310

1131. HMR_5540
   homoserine [cytosol] + phenylalanine [extracellular] <-> homoserine [extracellular] + phenylalanine [cytosol]
   Genes: SLC7A5 or ABCA1
   Evidence: PMID 14770309, 14770310

1132. HMR_5548
   homoserine [cytosol] + tyrosine [extracellular] <-> homoserine [extracellular] + tyrosine [cytosol]
   Genes: SLC7A5
   Evidence: PMID 14770309, 14770310

1133. HMR_5566
   homoserine [cytosol] + proline [extracellular] <-> homoserine [extracellular] + proline [cytosol]
   Genes: SLC7A5
   Evidence: PMID 14770309, 14770310

1134. HMR_5573
   homoserine [cytosol] + valine [extracellular] <-> homoserine [extracellular] + valine [cytosol]
   Genes: SLC7A5
   Evidence: PMID 14770309, 14770310

1135. HMR_5575
   homoserine [cytosol] + threonine [extracellular] <-> homoserine [extracellular] + threonine [cytosol]
   Genes: SLC7A5
   Evidence: PMID 14770309, 14770310

1136. HMR_5577
   homoserine [cytosol] + isoleucine [extracellular] <-> homoserine [extracellular] + isoleucine [cytosol]
   Genes: SLC7A5
   Evidence: PMID 14770309, 14770310

1137. HMR_5800
   homoserine [extracellular] + Na+ [extracellular] + serine [cytosol] -> homoserine [cytosol] + Na+ [cytosol] + serine [extracellular]
   Genes: SLC7A6
   Evidence: PMID 14770309, 14770310

1138. HMR_5645
   homoserine [cytosol] + Na+ [extracellular] + serine [extracellular] -> homoserine [extracellular] + Na+ [cytosol] + serine [cytosol]
   Genes: SLC7A5 or SLC7A6
   Evidence: PMID 14770309, 14770310

1139. HMR_5801
   homoserine [extracellular] + methionine [cytosol] + Na+ [extracellular] -> homoserine [cytosol] + methionine [extracellular] + Na+ [cytosol]
   Genes: SLC7A6
   Evidence: PMID 14770309, 14770310

1140. HMR_5660
   homoserine [cytosol] + methionine [extracellular] + Na+ [extracellular] -> homoserine [extracellular] + methionine [cytosol] + Na+ [cytosol]
   Genes: SLC7A5 or SLC7A6
   Evidence: PMID 14770309, 14770310

1141. HMR_5802
   homoserine [extracellular] + Na+ [extracellular] + tryptophan [cytosol] -> homoserine [cytosol] + Na+ [cytosol] + tryptophan [extracellular]
   Genes: SLC7A6
   Evidence: PMID 14770309, 14770310

1142. HMR_5675
   homoserine [cytosol] + Na+ [extracellular] + tryptophan [extracellular] -> homoserine [extracellular] + Na+ [cytosol] + tryptophan [cytosol]
   Genes: SLC7A5 or SLC7A6
   Evidence: PMID 14770309, 14770310

1143. HMR_5803
   homoserine [extracellular] + Na+ [extracellular] + phenylalanine [cytosol] -> homoserine [cytosol] + Na+ [cytosol] + phenylalanine [extracellular]
   Genes: SLC7A6
   Evidence: PMID 14770309, 14770310

1144. HMR_5690
   homoserine [cytosol] + Na+ [extracellular] + phenylalanine [extracellular] -> homoserine [extracellular] + Na+ [cytosol] + phenylalanine [cytosol]
   Genes: SLC7A6
   Evidence: PMID 14770309, 14770310

1145. HMR_5804
   homoserine [extracellular] + Na+ [extracellular] + tyrosine [cytosol] -> homoserine [cytosol] + Na+ [cytosol] + tyrosine [extracellular]
   Genes: SLC7A6
   Evidence: PMID 14770309, 14770310

1146. HMR_5705
   homoserine [cytosol] + Na+ [extracellular] + tyrosine [extracellular] -> homoserine [extracellular] + Na+ [cytosol] + tyrosine [cytosol]
   Genes: SLC7A6
   Evidence: PMID 14770309, 14770310

1147. HMR_5806
   homoserine [extracellular] + leucine [cytosol] + Na+ [extracellular] -> homoserine [cytosol] + leucine [extracellular] + Na+ [cytosol]
   Genes: SLC7A6
   Evidence: PMID 14770309, 14770310

1148. HMR_5735
   homoserine [cytosol] + leucine [extracellular] + Na+ [extracellular] -> homoserine [extracellular] + leucine [cytosol] + Na+ [cytosol]
   Genes: SLC7A6
   Evidence: PMID 14770309, 14770310

1149. HMR_5807
   homoserine [extracellular] + Na+ [extracellular] + proline [cytosol] -> homoserine [cytosol] + Na+ [cytosol] + proline [extracellular]
   Genes: SLC7A6
   Evidence: PMID 14770309, 14770310

1150. HMR_5750
   homoserine [cytosol] + Na+ [extracellular] + proline [extracellular] -> homoserine [extracellular] + Na+ [cytosol] + proline [cytosol]
   Genes: SLC7A6
   Evidence: PMID 14770309, 14770310

1151. HMR_5809
   homoserine [extracellular] + Na+ [extracellular] + valine [cytosol] -> homoserine [cytosol] + Na+ [cytosol] + valine [extracellular]
   Genes: SLC7A6
   Evidence: PMID 14770309, 14770310

1152. HMR_5780
   homoserine [cytosol] + Na+ [extracellular] + valine [extracellular] -> homoserine [extracellular] + Na+ [cytosol] + valine [cytosol]
   Genes: SLC7A6
   Evidence: PMID 14770309, 14770310

1153. HMR_5810
   homoserine [extracellular] + Na+ [extracellular] + threonine [cytosol] -> homoserine [cytosol] + Na+ [cytosol] + threonine [extracellular]
   Genes: SLC7A6
   Evidence: PMID 14770309, 14770310

1154. HMR_5795
   homoserine [cytosol] + Na+ [extracellular] + threonine [extracellular] -> homoserine [extracellular] + Na+ [cytosol] + threonine [cytosol]
   Genes: SLC7A6
   Evidence: PMID 14770309, 14770310

1155. HMR_5811
   homoserine [extracellular] + isoleucine [cytosol] + Na+ [extracellular] -> homoserine [cytosol] + isoleucine [extracellular] + Na+ [cytosol]
   Genes: SLC7A6
   Evidence: PMID 14770309, 14770310

1156. HMR_5826
   homoserine [cytosol] + isoleucine [extracellular] + Na+ [extracellular] -> homoserine [extracellular] + isoleucine [cytosol] + Na+ [cytosol]
   Genes: SLC7A6
   Evidence: PMID 14770309, 14770310

1157. HMR_5897
   homoserine [extracellular] + lysine [cytosol] + Na+ [extracellular] -> homoserine [cytosol] + lysine [extracellular] + Na+ [cytosol]
   Genes: SLC7A6
   Evidence: PMID 14770309, 14770310

1158. HMR_5921
   homoserine [cytosol] + lysine [extracellular] -> homoserine [extracellular] + lysine [cytosol]
   Genes: SLC3A1 and SLC7A9 and SLC7A6
   Evidence: PMID 14770309, 14770310

1159. HMR_5899
   homoserine [extracellular] + Na+ [extracellular] + ornithine [cytosol] -> homoserine [cytosol] + Na+ [cytosol] + ornithine [extracellular]
   Genes: SLC7A6
   Evidence: PMID 14770309, 14770310

1160. HMR_5953
   homoserine [cytosol] + ornithine [extracellular] -> homoserine [extracellular] + ornithine [cytosol]
   Genes: SLC3A1 and SLC7A9 and SLC7A6
   Evidence: PMID 14770309, 14770310

1161. HMR_5900
   histidine [cytosol] + homoserine [extracellular] + Na+ [extracellular] -> histidine [extracellular] + homoserine [cytosol] + Na+ [cytosol]
   Genes: SLC7A6
   Evidence: PMID 14770309, 14770310

1162. HMR_5958
   histidine [extracellular] + serine [cytosol] -> histidine [cytosol] + serine [extracellular]
   Genes: SLC3A1 and SLC7A9 and SLC7A6
   Evidence: PMID 14770309, 14770310

1163. HMR_5845
   histidine [cytosol] + Na+ [extracellular] + serine [extracellular] -> histidine [extracellular] + Na+ [cytosol] + serine [cytosol]
   Genes: SLC7A6
   Evidence: PMID 14770309, 14770310

1164. HMR_5959
   histidine [extracellular] + methionine [cytosol] -> histidine [cytosol] + methionine [extracellular]
   Genes: SLC3A1 and SLC7A9 and SLC7A6
   Evidence: PMID 14770309, 14770310

1165. HMR_5850
   histidine [cytosol] + methionine [extracellular] + Na+ [extracellular] -> histidine [extracellular] + methionine [cytosol] + Na+ [cytosol]
   Genes: SLC7A6
   Evidence: PMID 14770309, 14770310

1166. HMR_5960
   histidine [extracellular] + tryptophan [cytosol] -> histidine [cytosol] + tryptophan [extracellular]
   Genes: SLC3A1 and SLC7A9 and SLC7A6
   Evidence: PMID 14770309, 14770310

1167. HMR_5855
   histidine [cytosol] + Na+ [extracellular] + tryptophan [extracellular] -> histidine [extracellular] + Na+ [cytosol] + tryptophan [cytosol]
   Genes: SLC7A6
   Evidence: PMID 14770309, 14770310

1168. HMR_5961
   histidine [extracellular] + phenylalanine [cytosol] -> histidine [cytosol] + phenylalanine [extracellular]
   Genes: SLC3A1 and SLC7A9 and SLC7A6
   Evidence: PMID 14770309, 14770310

1169. HMR_5860
   histidine [cytosol] + Na+ [extracellular] + phenylalanine [extracellular] -> histidine [extracellular] + Na+ [cytosol] + phenylalanine [cytosol]
   Genes: SLC7A6
   Evidence: PMID 14770309, 14770310

1170. HMR_5962
   histidine [extracellular] + tyrosine [cytosol] -> histidine [cytosol] + tyrosine [extracellular]
   Genes: SLC3A1 and SLC7A9 and SLC7A6
   Evidence: PMID 14770309, 14770310

1171. HMR_5865
   histidine [cytosol] + Na+ [extracellular] + tyrosine [extracellular] -> histidine [extracellular] + Na+ [cytosol] + tyrosine [cytosol]
   Genes: SLC7A6
   Evidence: PMID 14770309, 14770310

1172. HMR_5964
   histidine [extracellular] + leucine [cytosol] -> histidine [cytosol] + leucine [extracellular]
   Genes: SLC3A1 and SLC7A9 and SLC7A6
   Evidence: PMID 14770309, 14770310

1173. HMR_5875
   histidine [cytosol] + leucine [extracellular] + Na+ [extracellular] -> histidine [extracellular] + leucine [cytosol] + Na+ [cytosol]
   Genes: SLC7A6
   Evidence: PMID 14770309, 14770310

1174. HMR_5965
   histidine [extracellular] + proline [cytosol] -> histidine [cytosol] + proline [extracellular]
   Genes: SLC3A1 and SLC7A9 and SLC7A6
   Evidence: PMID 14770309, 14770310

1175. HMR_5880
   histidine [cytosol] + Na+ [extracellular] + proline [extracellular] -> histidine [extracellular] + Na+ [cytosol] + proline [cytosol]
   Genes: SLC7A6
   Evidence: PMID 14770309, 14770310

1176. HMR_5967
   histidine [extracellular] + valine [cytosol] -> histidine [cytosol] + valine [extracellular]
   Genes: SLC3A1 and SLC7A9 and SLC7A6
   Evidence: PMID 14770309, 14770310

1177. HMR_5890
   histidine [cytosol] + Na+ [extracellular] + valine [extracellular] -> histidine [extracellular] + Na+ [cytosol] + valine [cytosol]
   Genes: SLC7A6
   Evidence: PMID 14770309, 14770310

1178. HMR_5968
   histidine [extracellular] + threonine [cytosol] -> histidine [cytosol] + threonine [extracellular]
   Genes: SLC3A1 and SLC7A9 and SLC7A6
   Evidence: PMID 14770309, 14770310

1179. HMR_5895
   histidine [cytosol] + Na+ [extracellular] + threonine [extracellular] -> histidine [extracellular] + Na+ [cytosol] + threonine [cytosol]
   Genes: SLC7A6
   Evidence: PMID 14770309, 14770310

1180. HMR_5969
   histidine [extracellular] + homoserine [cytosol] -> histidine [cytosol] + homoserine [extracellular]
   Genes: SLC3A1 and SLC7A9 and SLC7A6
   Evidence: PMID 14770309, 14770310

1181. HMR_5905
   histidine [cytosol] + isoleucine [extracellular] + Na+ [extracellular] -> histidine [extracellular] + isoleucine [cytosol] + Na+ [cytosol]
   Genes: SLC7A6
   Evidence: PMID 14770309, 14770310

1182. HMR_5970
   histidine [extracellular] + isoleucine [cytosol] -> histidine [cytosol] + isoleucine [extracellular]
   Genes: SLC3A1 and SLC7A9 and SLC7A6
   Evidence: PMID 14770309, 14770310

1183. HMR_6303
   H+ [cytosol] + histidine [cytosol] + lysine [mitochondria] -> H+ [mitochondria] + histidine [mitochondria] + lysine [cytosol]
   Genes: SLC25A2
   Evidence: PMID 14598172

1184. HMR_6304
   histidine [mitochondria] + lysine [cytosol] + H+ [inner mitochondria] -> H+ [mitochondria] + histidine [cytosol] + lysine [mitochondria]
   Genes: SLC25A2
   Evidence: PMID 14598172

1185. HMR_6313
   H+ [cytosol] + histidine [cytosol] + ornithine [mitochondria] -> H+ [mitochondria] + histidine [mitochondria] + ornithine [cytosol]
   Genes: SLC25A2 or SLC25A15
   Evidence: PMID 14598172

1186. HMR_6314
   histidine [mitochondria] + ornithine [cytosol] + H+ [inner mitochondria] -> H+ [mitochondria] + histidine [cytosol] + ornithine [mitochondria]
   Genes: SLC25A2 or SLC25A15
   Evidence: PMID 14598172

1187. HMR_6316
   citrulline [mitochondria] + histidine [cytosol] + H+ [inner mitochondria] -> citrulline [cytosol] + H+ [mitochondria] + histidine [mitochondria]
   Genes: SLC25A2
   Evidence: PMID 14598172

1188. HMR_6305
   citrulline [cytosol] + H+ [cytosol] + lysine [mitochondria] -> citrulline [mitochondria] + H+ [mitochondria] + lysine [cytosol]
   Genes: SLC25A2
   Evidence: PMID 14598172

1189. HMR_6306
   citrulline [mitochondria] + lysine [cytosol] + H+ [inner mitochondria] -> citrulline [cytosol] + H+ [mitochondria] + lysine [mitochondria]
   Genes: SLC25A2
   Evidence: PMID 14598172

1190. HMR_6315
   citrulline [cytosol] + histidine [mitochondria] + H+ [inner mitochondria] -> citrulline [mitochondria] + H+ [mitochondria] + histidine [cytosol]
   Genes: SLC25A2
   Evidence: PMID 14598172

1191. HMR_6317
   citrulline [mitochondria] + ornithine [cytosol] + H+ [inner mitochondria] -> citrulline [cytosol] + H+ [mitochondria] + ornithine [mitochondria]
   Genes: SLC25A2 or SLC25A15
   Evidence: PMID 14598172

1192. HMR_6318
   citrulline [cytosol] + H+ [cytosol] + ornithine [mitochondria] -> citrulline [mitochondria] + H+ [mitochondria] + ornithine [cytosol]
   Genes: SLC25A2 or SLC25A15
   Evidence: PMID 14598172

1193. HMR_6327
   citrulline [mitochondria] + H+ [inner mitochondria] -> citrulline [cytosol] + H+ [mitochondria]
   Genes: SLC25A2 or SLC25A15
   Evidence: PMID 14598172, 8132483

1194. HMR_7759
   citrulline [cytosol] <-> citrulline [Golgi apparatus]
   Genes: SFXN3

1195. Citrulline Mitochondrial Transport via Proton Antiport (CITRtm), EC 3.2.1.14
   citrulline [mitochondria] <-> citrulline [cytosol]
   Genes: SLC25A2 or SLC25A15
   Evidence: PMID 14598172

1196. Mitochondrial Carrier (Mc) Tcdb:2.A.29.19.1 (r0947)
   citrulline [cytosol] + ornithine [mitochondria] -> citrulline [mitochondria] + ornithine [cytosol]
   Genes: SLC25A2
   Evidence: PMID 14770309, 14770310

1197. HMR_5844
   Na+ [extracellular] + ornithine [cytosol] + serine [extracellular] -> Na+ [cytosol] + ornithine [extracellular] + serine [cytosol]
   Genes: SLC7A6
   Evidence: PMID 14770309, 14770310

1198. HMR_5094
   ornithine [extracellular] -> ornithine [cytosol]
   Genes: SLC7A2 or SLC7A1 or SLC38A4 or SLC7A3
   Evidence: PMID 14770310, 11004451, 15465786, 16082501, 17466261, 7718542, 10049700, 10072483, 10391915, 10574970, 11311135, 11389679, 11557028, 11564694, 11742812, 11827462, 12117417, 12824232, 14574404, 7690540, 9751058, 9759917, 12883891, 16288981, 1904693, 4424190, 6432599, 9868191

1199. HMR_5849
   methionine [extracellular] + Na+ [extracellular] + ornithine [cytosol] -> methionine [cytosol] + Na+ [cytosol] + ornithine [extracellular]
   Genes: SLC7A6
   Evidence: PMID 14770309, 14770310

1200. HMR_5519
   methionine [cytosol] + valine [extracellular] <-> methionine [extracellular] + valine [cytosol]
   Genes: SLC7A5
   Evidence: PMID 14770309, 14770310

1201. HMR_5520
   methionine [cytosol] + threonine [extracellular] <-> methionine [extracellular] + threonine [cytosol]
   Genes: SLC7A5
   Evidence: PMID 14770309, 14770310

1202. HMR_5522
   isoleucine [cytosol] + methionine [extracellular] <-> isoleucine [extracellular] + methionine [cytosol]
   Genes: SLC7A5
   Evidence: PMID 14770309, 14770310

1203. HMR_5092
   isoleucine [cytosol] <-> isoleucine [extracellular]
   Genes: (SLC7A8 and SLC3A2) or SLC7A2 or SLC7A1 or SLC7A5 or SLC7A7 or SLC36A1 or SLC43A2 or SLC43A1 or SLC7A3
   Evidence: PMID 12930836, 16288981, 911815, 10049700, 10574970, 11389679, 11557028, 11564694, 12824232, 14574404

1204. HMR_5316
   isoleucine [extracellular] + Na+ [extracellular] -> isoleucine [cytosol] + Na+ [cytosol]
   Genes: SLC6A15 or SLC6A19
   Evidence: PMID 12930836, 17322374

1205. HMR_5511
   isoleucine [cytosol] + serine [extracellular] <-> isoleucine [extracellular] + serine [cytosol]
   Genes: SLC7A5
   Evidence: PMID 14770309, 14770310

1206. HMR_5532
   isoleucine [cytosol] + tryptophan [extracellular] <-> isoleucine [extracellular] + tryptophan [cytosol]
   Genes: SLC7A5 or ABCA1
   Evidence: PMID 14770309, 14770310

1207. HMR_5541
   isoleucine [cytosol] + phenylalanine [extracellular] <-> isoleucine [extracellular] + phenylalanine [cytosol]
   Genes: SLC7A5 or ABCA1
   Evidence: PMID 14770309, 14770310

1208. HMR_5549
   isoleucine [cytosol] + tyrosine [extracellular] <-> isoleucine [extracellular] + tyrosine [cytosol]
   Genes: SLC7A5
   Evidence: PMID 14770309, 14770310